Lipopolysaccharide Biosynthesis / Recycling in Loktanella sediminum DSM 28715
Subsystem of EMBL GEMs Loktanella sediminum DSM 28715, a genome-scale metabolic model of Loktanella sediminum DSM 28715. It holds 15 reactions and 12 genes.
The model file names no subsystems; reactions are grouped by the subsystem or pathway that their identifiers have in BiGG, VMH, KEGG or MetaCyc, so a group may be only a fragment of its pathway.

- D-Arabinose 5-phosphate + H2O + Phosphoenolpyruvate → 3-Deoxy-D-manno-octulosonate 8-phosphate + Phosphate in the cytosol. 3-deoxy -D-manno-octulosonic -acid 8-phosphate synthase (EC 2.5.1.55), encoded by WP_072899857.1.
- H2O + 3-Deoxy-D-manno-octulosonate 8-phosphate → 3-Deoxy-D-manno-2-octulosonate + Phosphate in the cytosol. 3-deoxy-manno-octulosonate-8-phosphatase (EC 3.1.3.45), no gene assigned.
- CTP + 3-Deoxy-D-manno-2-octulosonate → CMP-3-deoxy-D-manno-octulosonate + Diphosphate in the cytosol. 3-deoxy-manno-octulosonate cytidylyltransferase (EC 2.7.7.38), encoded by WP_072900977.1.
- CMP-3-deoxy-D-manno-octulosonate + 2,3,2'3'-Tetrakis(beta-hydroxymyristoyl)-D-glucosaminyl-1,6-beta-D-glucosamine 1,4'-bisphosphate → CMP + H+ + KDO-lipid IV(A) in the cytosol. 3-deoxy-D-manno-octulosonic acid transferase (EC 2.4.99.12), encoded by WP_083526186.1.
- CMP-3-deoxy-D-manno-octulosonate + KDO-lipid IV(A) → CMP + H+ + KDO(2)-lipid IV(A) in the cytosol. 3-deoxy-D-manno-octulosonic acid transferase (EC 2.4.99.13), encoded by WP_083526186.1.
- Dodecanoyl-ACP (n-C12:0ACP) + KDO(2)-lipid IV(A) → Acyl carrier protein + KDO(2)-lipid IV(A) with laurate in the cytosol. Endotoxin Synthesis (lauroyl transferase) (EC 2.3.1.241), encoded by WP_072899671.1.
- (R)-3-Hydroxytetradecanoyl-[acyl-carrier protein] + UDP-N-acetyl-D-glucosamine ⇌ Acyl carrier protein + UDP-3-O-(3-hydroxytetradecanoyl)-N-acetylglucosamine in the cytosol. UDP-N-acetylglucosamine acyltransferase (EC 2.3.1.129), encoded by WP_072899146.1 or (WP_072899146.1 and WP_072899613.1).
- H2O + UDP-3-O-(3-hydroxytetradecanoyl)-N-acetylglucosamine → Acetate + UDP-3-O-(3-hydroxytetradecanoyl)-D-glucosamine in the cytosol. UDP-3-O-acetylglucosamine deacetylase (EC 3.5.1.108), encoded by WP_072898555.1.
- (R)-3-Hydroxytetradecanoyl-[acyl-carrier protein] + UDP-3-O-(3-hydroxytetradecanoyl)-D-glucosamine → Acyl carrier protein + H+ + UDP-2,3-bis(3-hydroxytetradecanoyl)glucosamine in the cytosol. UDP-3-O-(3-hydroxymyristoyl)glucosamine acyltransferase (EC 2.3.1.191), encoded by WP_072899109.1.
- 2,3-Bis(3-hydroxytetradecanoyl)-beta-D-glucosaminyl 1-phosphate + UDP-2,3-bis(3-hydroxytetradecanoyl)glucosamine → H+ + Lipid A Disaccharide + UDP in the cytosol. Lipid A disaccaride synthase (EC 2.4.1.182), encoded by WP_072900384.1.
- ATP + Lipid A Disaccharide → ADP + H+ + 2,3,2'3'-Tetrakis(beta-hydroxymyristoyl)-D-glucosaminyl-1,6-beta-D-glucosamine 1,4'-bisphosphate in the cytosol. Tetraacyldisaccharide 4'kinase (EC 2.7.1.130), encoded by WP_072901556.1.
- H2O + UDP-2,3-bis(3-hydroxytetradecanoyl)glucosamine → 2 H+ + 2,3-Bis(3-hydroxytetradecanoyl)-beta-D-glucosaminyl 1-phosphate + UMP in the cytosol. UDP-sugar hydrolase (EC 3.6.1.54), no gene assigned.
- KDO(2)-lipid IV(A) with laurate + Myristoyl-ACP (n-C14:0ACP) → Acyl carrier protein + KDO(2)-lipid (A) in the cytosol. Endotoxin Synthesis (myristoyl transferase) (EC 2.3.1.243), no gene assigned.
- ATP [cytosol] + H2O [cytosol] + KDO(2)-lipid (A) [cytosol] → ADP [cytosol] + H+ [cytosol] + Phosphate [cytosol] + KDO(2)-lipid (A) [periplasm]. Lipid A transport via ABC system (periplasm), encoded by WP_072898341.1 or WP_072902476.1.
- KDO(2)-lipid (A) [periplasm] → KDO(2)-lipid (A) [extracellular space]. Lipid A transport via vector (periplasm to extracellular), no gene assigned.